Carbon fixation in photosynthetic organisms - Acetivibrio saccincola
KEGG pathway hsc00710
Organism: Acetivibrio saccincola (Prokaryotes > Bacteria > Clostridia > Acetivibrio)
Derived from the reference map by orthology, which does not show that the pathway is active here.
Class: Metabolism > Energy metabolism

## Reductive pentose phosphate cycle (Calvin cycle) (module M00165, partly present)
(1) CO2 + D-Ribulose 1,5-bisphosphate => 3-Phospho-D-glycerate. Reaction R00024. No gene is listed for this step.
(2) 3-Phospho-D-glycerate => 3-Phospho-D-glyceroyl phosphate. ATP + 3-Phospho-D-glycerate <=> ADP + 3-Phospho-D-glyceroyl phosphate (R01512, EC 2.7.2.3). Catalysed by phosphoglycerate kinase: pgk (HVS_12180).
(3) 3-Phospho-D-glyceroyl phosphate => D-Glyceraldehyde 3-phosphate. D-Glyceraldehyde 3-phosphate + Orthophosphate + NAD+ <=> 3-Phospho-D-glyceroyl phosphate + NADH + H+ (R01061, EC 1.2.1.12). Catalysed by glyceraldehyde 3-phosphate dehydrogenase (phosphorylating): gapA (HVS_12185).
(4) D-Glyceraldehyde 3-phosphate <=> Glycerone phosphate (R01015, EC 5.3.1.1). Catalysed by triosephosphate isomerase (TIM): tpiA (HVS_12175).
(5) D-Glyceraldehyde 3-phosphate + Glycerone phosphate => D-Fructose 1,6-bisphosphate. D-Fructose 1,6-bisphosphate <=> Glycerone phosphate + D-Glyceraldehyde 3-phosphate (R01068, EC 4.1.2.13). Catalysed by fructose-bisphosphate aldolase, class II: fba (HVS_12555).
(6) D-Fructose 1,6-bisphosphate => D-Fructose 6-phosphate. Reaction R00762. No gene is listed for this step.
(7) D-Fructose 6-phosphate + D-Glyceraldehyde 3-phosphate <=> D-Erythrose 4-phosphate + D-Xylulose 5-phosphate (R01067, EC 2.2.1.1). Catalysed by transketolase: dxs2 (HVS_14695), tktA (HVS_14700).
(8) D-Erythrose 4-phosphate + Glycerone phosphate => Sedoheptulose 1,7-bisphosphate. Sedoheptulose 1,7-bisphosphate <=> Glycerone phosphate + D-Erythrose 4-phosphate (R01829, EC 4.1.2.13). Catalysed by fructose-bisphosphate aldolase, class II: fba.
(9) From the product of step 7: D-Erythrose 4-phosphate + D-Fructose 6-phosphate => Sedoheptulose 7-phosphate + D-Glyceraldehyde 3-phosphate. Reaction R08575. No gene is listed for this step.
(10) From the product of step 8: Sedoheptulose 1,7-bisphosphate => Sedoheptulose 7-phosphate. Reaction R01845. No gene is listed for this step.
(11) Sedoheptulose 7-phosphate + D-Glyceraldehyde 3-phosphate <=> D-Ribose 5-phosphate + D-Xylulose 5-phosphate (R01641, EC 2.2.1.1). Catalysed by transketolase: dxs2, tktA.
(12) D-Ribose 5-phosphate <=> D-Ribulose 5-phosphate (R01056, EC 5.3.1.6). Catalysed by ribose 5-phosphate isomerase B: rpiB (HVS_15810).
(13) From the product of step 11: D-Xylulose 5-phosphate => D-Ribulose 5-phosphate. D-Ribulose 5-phosphate <=> D-Xylulose 5-phosphate (R01529, EC 5.1.3.1). Catalysed by ribulose-phosphate 3-epimerase: rpe (HVS_07195).
(14) D-Ribulose 5-phosphate => D-Ribulose 1,5-bisphosphate. Reaction R01523. No gene is listed for this step.

## Further reactions
Pyruvate => Phosphoenolpyruvate. ATP + Pyruvate + Orthophosphate <=> AMP + Phosphoenolpyruvate + Diphosphate (R00206, EC 2.7.9.1). Catalysed by pyruvate, orthophosphate dikinase: ppdK (HVS_11210).
